TCA cycle in Solitalea canadensis DSM 3403
Subsystem of EMBL GEMs Solitalea canadensis DSM 3403, a genome-scale metabolic model of Solitalea canadensis DSM 3403. It holds 3 reactions and 5 genes.
The model file names no subsystems; reactions are grouped by the subsystem or pathway that their identifiers have in BiGG, VMH, KEGG or MetaCyc, so a group may be only a fragment of its pathway.

1. Pyruvate carboxylase (PC), EC 6.4.1.1
   ATP + Bicarbonate + Pyruvate → ADP + H+ + Oxaloacetate + Phosphate  (cytosol)
   Genes: WP_014681511.1 or WP_014681944.1

2. Pyruvate dehydrogenase (dihydrolipoamide dehydrogenase) reversible (PDHcr), EC 1.8.1.4
   NAD+ + Dihydrolipoamide → H+ + NADH + Lipoamide  (cytosol)
   Genes: WP_014679625.1 or WP_042481424.1

3. Oxoglutarate dehydrogenase (lipoamide) (AKGDa), EC 1.2.4.2
   2-Oxoglutarate + H+ + Lipoamide ⇌ CO2 + S Succinyldihydrolipoamide  (cytosol)
   Genes: WP_014681366.1